Psychrobacter_glaciei_S31_bc26__testmultiplegenomes_RAST_fbamodel_SEED_model (TheMEMOLab/SalmonMicrobialGenomeAtlas_SMGA): Alanine, aspartate and glutamate metabolism
Organism: Psychrobacter glaciei
17 reactions and 27 genes.
The model file names no subsystems; reactions are grouped by the subsystem or pathway that their identifiers have in BiGG, VMH, KEGG or MetaCyc, so a group may be only a fragment of its pathway.

reaction | equation | compartment | EC | gene rule | PMID
Carbon dioxide ammonia ligase ADP forming carbamate phosphorylating | H2O + 2 ATP + CO2 + NH3 => 2 ADP + Phosphate + 3 H+ + Carbamoylphosphate | cytosol_0 | 6.3.4.16, 6.3.4.16- | Psychrobacter_glaciei_S31_bc26__testmultiplegenomes.RAST.CDS.541 | -
L-Asparagine amidohydrolase | H2O + L-Asparagine => NH3 + L-Aspartate | cytosol_0 | 3.5.1.1, 3.5.1.38 | Psychrobacter_glaciei_S31_bc26__testmultiplegenomes.RAST.CDS.836 | -
L-Aspartic acid:oxygen oxidoreductase (deaminating) | H2O + O2 + L-Aspartate => NH3 + H2O2 + Oxaloacetate | cytosol_0 | 1.4.3.16, 1.4.3.2 | Psychrobacter_glaciei_S31_bc26__testmultiplegenomes.RAST.CDS.1939 | -
L-Aspartate:2-oxoglutarate aminotransferase | 2-Oxoglutarate + L-Aspartate <=> L-Glutamate + Oxaloacetate | cytosol_0 | 2.6.1.1 | Psychrobacter_glaciei_S31_bc26__testmultiplegenomes.RAST.CDS.1470 or Psychrobacter_glaciei_S31_bc26__testmultiplegenomes.RAST.CDS.1434 or (Psychrobacter_glaciei_S31_bc26__testmultiplegenomes.RAST.CDS.742 or Psychrobacter_glaciei_S31_bc26__testmultiplegenomes.RAST.CDS.1120) | -
L-Alanine:2-oxoglutarate aminotransferase | 2-Oxoglutarate + L-Alanine <=> Pyruvate + L-Glutamate | cytosol_0 | 2.6.1.2 | Psychrobacter_glaciei_S31_bc26__testmultiplegenomes.RAST.CDS.1802 | -
L glutamine D fructose 6 phosphate isomerase deaminating | L-Glutamine + D-fructose-6-phosphate <=> L-Glutamate + D-Glucosamine phosphate | cytosol_0 | 2.6.1.16 | Psychrobacter_glaciei_S31_bc26__testmultiplegenomes.RAST.CDS.2839 | -
L-Glutamate:NAD+ oxidoreductase (deaminating) | H2O + NAD + L-Glutamate <=> NADH + NH3 + 2-Oxoglutarate + H+ | cytosol_0 | 1.4.1.2, 1.4.1.3, 1.4.1.4 | Psychrobacter_glaciei_S31_bc26__testmultiplegenomes.RAST.CDS.1212 | -
4-Aminobutanoate:2-oxoglutarate aminotransferase | 2-Oxoglutarate + GABA <=> L-Glutamate + 4-Oxobutanoate | cytosol_0 | 2.6.1.19 | Psychrobacter_glaciei_S31_bc26__testmultiplegenomes.RAST.CDS.938 | -
L-Glutamate:ammonia ligase (ADP-forming) | ATP + NH3 + L-Glutamate => ADP + Phosphate + L-Glutamine + H+ | cytosol_0 | 6.3.1.2 | Psychrobacter_glaciei_S31_bc26__testmultiplegenomes.RAST.CDS.1162 or Psychrobacter_glaciei_S31_bc26__testmultiplegenomes.RAST.CDS.946 | -
L-Glutamine amidohydrolase | H2O + L-Glutamine => NH3 + L-Glutamate | cytosol_0 | 3.5.1.2, 3.5.1.38, 6.3.5.4 | Psychrobacter_glaciei_S31_bc26__testmultiplegenomes.RAST.CDS.955 or Psychrobacter_glaciei_S31_bc26__testmultiplegenomes.RAST.CDS.2350 or Psychrobacter_glaciei_S31_bc26__testmultiplegenomes.RAST.CDS.956 | -
L-Glutamate:NADP+ oxidoreductase (deaminating) | H2O + NADP + L-Glutamate <=> NADPH + NH3 + 2-Oxoglutarate + H+ | cytosol_0 | 1.4.1.3, 1.4.1.4 | (Psychrobacter_glaciei_S31_bc26__testmultiplegenomes.RAST.CDS.1426 or Psychrobacter_glaciei_S31_bc26__testmultiplegenomes.RAST.CDS.216) or Psychrobacter_glaciei_S31_bc26__testmultiplegenomes.RAST.CDS.217 or Psychrobacter_glaciei_S31_bc26__testmultiplegenomes.RAST.CDS.485 | -
L-Glutamate:NADP+ oxidoreductase (transaminating) | NADP + 2 L-Glutamate <=> NADPH + 2-Oxoglutarate + L-Glutamine + H+ | cytosol_0 | 1.4.1.13 | Psychrobacter_glaciei_S31_bc26__testmultiplegenomes.RAST.CDS.217 and (Psychrobacter_glaciei_S31_bc26__testmultiplegenomes.RAST.CDS.1426 or Psychrobacter_glaciei_S31_bc26__testmultiplegenomes.RAST.CDS.216) | -
S 1 pyrroline 5 carboxylate NADP plus oxidoreductase | 2 H2O + NADP + 1-Pyrroline-5-carboxylate <=> NADPH + L-Glutamate + H+ | cytosol_0 | 1.5.1.12 | Psychrobacter_glaciei_S31_bc26__testmultiplegenomes.RAST.CDS.1546 or Psychrobacter_glaciei_S31_bc26__testmultiplegenomes.RAST.CDS.1547 | -
Succinate-semialdehyde:NADP+ oxidoreductase | H2O + NADP + 4-Oxobutanoate => NADPH + Succinate + 2 H+ | cytosol_0 | 1.2.1.16, 1.2.1.79 | Psychrobacter_glaciei_S31_bc26__testmultiplegenomes.RAST.CDS.937 | -
Succinate-semialdehyde:NAD+ oxidoreductase | H2O + NAD + 4-Oxobutanoate => NADH + Succinate + 2 H+ | cytosol_0 | 1.2.1.16, 1.2.1.24 | Psychrobacter_glaciei_S31_bc26__testmultiplegenomes.RAST.CDS.940 or Psychrobacter_glaciei_S31_bc26__testmultiplegenomes.RAST.CDS.560 | -
L-Citrulline:L-aspartate ligase (AMP-forming) | ATP + L-Aspartate + Citrulline => PPi + AMP + 2 H+ + L-Argininosuccinate | cytosol_0 | 6.3.4.5 | Psychrobacter_glaciei_S31_bc26__testmultiplegenomes.RAST.CDS.553 | -
2 Nomega L argininosuccinate arginine lyase fumarate forming | L-Argininosuccinate <=> L-Arginine + Fumarate | cytosol_0 | 4.3.2.1 | Psychrobacter_glaciei_S31_bc26__testmultiplegenomes.RAST.CDS.2606 | -